Heme O biosynthesis in Pseudomonas segetis

Class: Porphyrin-containing compound metabolism. Proteins placed by automatic annotation (unreviewed entries).

Sub-pathway: heme O from protoheme
Step 1 of 1: heme o synthase (EC 2.5.1.141). Genes: cyoE (SAMN05216255_1476, A0A239C488), cyoE (SAMN05216255_2535, A0A239FDM7)
  heme b + (2E,6E)-farnesyl diphosphate + H2O = Fe(II)-heme o + diphosphate [RHEA:28070]
